Naphthalene degradation - Haloterrigena turkmenica
KEGG pathway htu00626
Organism: Haloterrigena turkmenica (Prokaryotes > Archaea > Methanobacteriota > Haloterrigena)
The steps and any description are KEGG's general ones. This genome's genes are matched to them by orthology.
Class: Metabolism > Xenobiotics biodegradation and metabolism

Reactions:
  1-Hydroxymethylnaphthalene => 1-Naphthaldehyde. 1-Hydroxymethylnaphthalene + NAD+ <=> 1-Naphthaldehyde + NADH + H+ (R06917, EC 1.1.1.1). Catalysed by alcohol dehydrogenase: Htur_2867, Htur_2363, Htur_0196; alcohol dehydrogenase, propanol-preferring: Htur_3740.
  (2-Naphthyl)methanol => 2-Naphthaldehyde. (2-Naphthyl)methanol + NAD+ <=> 2-Naphthaldehyde + NADH + H+ (R06927, EC 1.1.1.1). Catalysed by alcohol dehydrogenase: Htur_2867, Htur_2363, Htur_0196; alcohol dehydrogenase, propanol-preferring: Htur_3740.
